# Protein homeostasis > ubiquitin-proteasome system > ubiquitin-fold protein conjugation > UFM conjugation > ubiquitin-fold protein (UFM)

Organism: Cardamine hirsuta
Source: MapMan bin assignment (PLAZA 5.0)

Genes assigned to this bin (1):
- CARHR071220

Identifier: 19.2.2.6.1
Parent bin: Protein homeostasis > ubiquitin-proteasome system > ubiquitin-fold protein conjugation > UFM conjugation
